Exchange and demand reactions in Photobacterium phosphoreum
Subsystem of Photobacterium_phosphoreum_S22_bc18__testmultiplegenomes.RAST.fbamodel (TheMEMOLab/SalmonMicrobialGenomeAtlas_SMGA), a genome-scale metabolic model of Photobacterium phosphoreum. It holds 126 reactions.

Boundary reactions, extracellular_0, both ways: H+; Fumarate; Galactose; Succinate; L-methionine R-oxide; Pb; PPi; Putrescine; Salicin; L-Proline; Na+; Cd2+; Cbl; L-Lysine; Cadaverine; GLUM; D-Fructose; L-Glutamate; Urea; Ca2+; Cu2+; Glycerol-3-phosphate; L-Arabinose; D-Mannitol; Cys-Gly; NH3; L-Arginine; Ornithine; Ni2+; Maltose; K+; Nicotinamide ribonucleotide; Glycerol; Phosphate; D-glucose-6-phosphate; L-Methionine; Zn2+; Palmitate; D-Glucose; Deoxycytidine; Sucrose; Melibiose; Dulcose; GABA; Spermidine; L-Serine; PAN; Carnitine; Xylose; Acetate; D-Methionine; L-Aspartate; N-Acetyl-D-glucosamine; L-Alanine; Gly-Cys; Ursin; XAN; Phenylpropanoate; Amylotriose; Citrate; fe3; Sorbitol; Heme; D-Alanine; Mg; L-Malate; D-Mannose; Fe2+; L-Lactate; BET; L-Tryptophan; Formate; Sulfate; Myristic acid; Mn2+; Co2+; L-Methionine S-oxide; 2-Oxoglutarate; Hg2+; Fe(III)dicitrate; TRHL; D-Ribose; HYXN; Maltohexaose; L-Tyrosine; O2; Vitamin B12; Choline; Uracil; ocdca; Methanol; Thiamin; L-Fucose 1-phosphate; D-mannose-6-phosphate; tungstate; Chitobiose; Calomide; Ala-Ala; N-Acetylmuramate; Cl-; Oxalate; Enterobactin; Fe-enterochlin; CO2; Methane; H2; H2O; Glycine; L-Histidine; L-Isoleucine; Niacin; L-Threonine; BIOT; L-Leucine; Riboflavin; L-Phenylalanine; Folate; Pyridoxal; L-Asparagine; L-Glutamine; S-Adenosyl-L-methionine; L-Cysteine; L-Valine.

Boundary reactions, cytosol_0, both ways: 4-5-dihydroxy-2-3-pentanedione; S-Adenosyl-4-methylthio-2-oxobutanoate; Biomass.